Phenylalanine, tyrosine and tryptophan biosynthesis - Paraglaciecola hydrolytica S66
KEGG pathway phyd00400
Organism: Paraglaciecola hydrolytica S66
Genes are placed on KEGG's reference pathway by orthology. The organism may not use every step.
Only part of this genome's gene assignments is listed here.
Class: Metabolism > Amino acid metabolism

[Reactions]
  2-Dehydro-3-deoxy-D-arabino-heptonate 7-phosphate => 3-Dehydroquinate. 2-Dehydro-3-deoxy-D-arabino-heptonate 7-phosphate <=> 3-Dehydroquinate + Orthophosphate (R03083, EC 4.2.3.4). Catalysed by 3-dehydroquinate synthase: AX660_13665.
